Carbon fixation in photosynthetic organisms - Aeromonas veronii B565
KEGG pathway avr00710
Organism: Aeromonas veronii B565 (Prokaryotes > Bacteria > other Gammaproteobacteria > Aeromonas)
Projected from a reference pathway through KEGG orthologs, so not all of it need apply to this organism.
Class: Metabolism > Energy metabolism

CAM (Crassulacean acid metabolism), dark (module M00168, complete in this genome):
1. Phosphoenolpyruvate + CO2 => Oxaloacetate. Orthophosphate + Oxaloacetate <=> H2O + Phosphoenolpyruvate + CO2 (R00345, EC 4.1.1.31). Catalysed by phosphoenolpyruvate carboxylase: B565_0391.
2. Oxaloacetate => (S)-Malate. (S)-Malate + NAD+ <=> Oxaloacetate + NADH + H+ (R00342, EC 1.1.1.37). Catalysed by malate dehydrogenase: B565_3497.

Reductive pentose phosphate cycle (Calvin cycle) (module M00165, partly present):
1. CO2 + D-Ribulose 1,5-bisphosphate => 3-Phospho-D-glycerate. Reaction R00024. No gene is listed for this step.
2. 3-Phospho-D-glycerate => 3-Phospho-D-glyceroyl phosphate. ATP + 3-Phospho-D-glycerate <=> ADP + 3-Phospho-D-glyceroyl phosphate (R01512, EC 2.7.2.3). Catalysed by phosphoglycerate kinase: B565_0760.
3. 3-Phospho-D-glyceroyl phosphate => D-Glyceraldehyde 3-phosphate. D-Glyceraldehyde 3-phosphate + Orthophosphate + NAD+ <=> 3-Phospho-D-glyceroyl phosphate + NADH + H+ (R01061, EC 1.2.1.12). Catalysed by glyceraldehyde 3-phosphate dehydrogenase (phosphorylating): B565_0627, B565_0887.
4. D-Glyceraldehyde 3-phosphate <=> Glycerone phosphate (R01015, EC 5.3.1.1). Catalysed by triosephosphate isomerase (TIM): B565_1834.
5. D-Glyceraldehyde 3-phosphate + Glycerone phosphate => D-Fructose 1,6-bisphosphate. D-Fructose 1,6-bisphosphate <=> Glycerone phosphate + D-Glyceraldehyde 3-phosphate (R01068, EC 4.1.2.13). Catalysed by fructose-bisphosphate aldolase, class II: B565_0761.
6. D-Fructose 1,6-bisphosphate => D-Fructose 6-phosphate. D-Fructose 1,6-bisphosphate + H2O <=> D-Fructose 6-phosphate + Orthophosphate (R00762, EC 3.1.3.11). Catalysed by fructose-1,6-bisphosphatase II: B565_0273; fructose-1,6-bisphosphatase I: B565_2227.
7. D-Fructose 6-phosphate + D-Glyceraldehyde 3-phosphate <=> D-Erythrose 4-phosphate + D-Xylulose 5-phosphate (R01067, EC 2.2.1.1). Catalysed by transketolase: B565_3022.
8. D-Erythrose 4-phosphate + Glycerone phosphate => Sedoheptulose 1,7-bisphosphate. Sedoheptulose 1,7-bisphosphate <=> Glycerone phosphate + D-Erythrose 4-phosphate (R01829, EC 4.1.2.13). Catalysed by fructose-bisphosphate aldolase, class II: B565_0761.
9. From the product of step 7: D-Erythrose 4-phosphate + D-Fructose 6-phosphate => Sedoheptulose 7-phosphate + D-Glyceraldehyde 3-phosphate. Sedoheptulose 7-phosphate + D-Glyceraldehyde 3-phosphate <=> D-Erythrose 4-phosphate + D-Fructose 6-phosphate (R08575, EC 2.2.1.2). Catalysed by transaldolase: B565_3037.
10. From the product of step 8: Sedoheptulose 1,7-bisphosphate => Sedoheptulose 7-phosphate. Reaction R01845. No gene is listed for this step.
11. Sedoheptulose 7-phosphate + D-Glyceraldehyde 3-phosphate <=> D-Ribose 5-phosphate + D-Xylulose 5-phosphate (R01641, EC 2.2.1.1). Catalysed by transketolase: B565_3022.
12. D-Ribose 5-phosphate <=> D-Ribulose 5-phosphate (R01056, EC 5.3.1.6). Catalysed by ribose 5-phosphate isomerase A: B565_1407.
13. From the product of step 11: D-Xylulose 5-phosphate => D-Ribulose 5-phosphate. D-Ribulose 5-phosphate <=> D-Xylulose 5-phosphate (R01529, EC 5.1.3.1). Catalysed by ribulose-phosphate 3-epimerase: B565_0974.
14. D-Ribulose 5-phosphate => D-Ribulose 1,5-bisphosphate. ATP + D-Ribulose 5-phosphate <=> ADP + D-Ribulose 1,5-bisphosphate (R01523, EC 2.7.1.19). Catalysed by phosphoribulokinase: B565_0821.

Further reactions:
  Oxaloacetate => Phosphoenolpyruvate. ATP + Oxaloacetate <=> ADP + Phosphoenolpyruvate + CO2 (R00341, EC 4.1.1.49). Catalysed by phosphoenolpyruvate carboxykinase (ATP): B565_0405.
  (S)-Malate <=> Pyruvate + CO2. (S)-Malate + NADP+ <=> Pyruvate + CO2 + NADPH + H+ (R00216, EC 1.1.1.40). Catalysed by malate dehydrogenase (oxaloacetate-decarboxylating)(NADP+): B565_0152.

Modules complete in this genome:
  CAM (Crassulacean acid metabolism), dark (M00168)
